D-alanine biosynthesis in Paludibacter jiangxiensis

Class: Amino-acid biosynthesis. Proteins placed by automatic annotation (unreviewed entries).

Sub-pathway: D-alanine from L-alanine
Step 1 of 1: alanine racemase (EC 5.1.1.1). Genes: PJIAN_3385 (A0A170ZWC0)
  L-alanine = D-alanine [RHEA:20249]
